Pathway: Sulfur metabolism - Anopheles maculipalpis
KEGG pathway amap00920
Organism: Anopheles maculipalpis (Eukaryotes > Animals > Insects > Diptera)
Derived from the reference map by orthology, which does not show that the pathway is active here.
Only part of this genome's gene assignments is listed here.
Class: Metabolism > Energy metabolism

[Reactions]
* Sulfate <=> Adenylyl sulfate. ATP + Sulfate <=> Diphosphate + Adenylyl sulfate (R00529, EC 2.7.7.4). Catalysed by 3'-phosphoadenosine 5'-phosphosulfate synthase: Papss (126557340).
* Adenylyl sulfate => 3'-Phosphoadenylyl sulfate. ATP + Adenylyl sulfate <=> ADP + 3'-Phosphoadenylyl sulfate (R00509, EC 2.7.1.25). Catalysed by 3'-phosphoadenosine 5'-phosphosulfate synthase: Papss.
* 3'-Phosphoadenylyl sulfate => Adenylyl sulfate. 3'-Phosphoadenylyl sulfate + H2O <=> Adenylyl sulfate + Orthophosphate (R00508, EC 3.1.3.7). Catalysed by 3'(2'), 5'-bisphosphate nucleotidase: 126558617; Golgi-resident PAP phosphatase: 126558465.
* Sulfite => Sulfate. Sulfite + Oxygen + H2O <=> Sulfate + Hydrogen peroxide (R00533, EC 1.8.3.1). Catalysed by sulfite oxidase: shop (126567471).
* Hydrogen sulfide => S-Sulfanylglutathione. Hydrogen sulfide + Glutathione + Quinone <=> S-Sulfanylglutathione + Hydroquinone (R11929, EC 1.8.5.8). Catalysed by eukaryotic sulfide quinone oxidoreductase: Sqor (126558016).
* S-Sulfanylglutathione => Sulfite. S-Sulfanylglutathione + Oxygen + H2O <=> Glutathione + Sulfite (R08678, EC 1.13.11.18). Catalysed by sulfur dioxygenase: 126558602.
* Methanethiol => Hydrogen sulfide. Methanethiol + Oxygen + H2O <=> Hydrogen sulfide + Formaldehyde + Hydrogen peroxide (R01851, EC 1.8.3.4). Catalysed by methanethiol oxidase: 126567560.
